Organism: Acinetobacter colistiniresistens. Proteins placed by automatic annotation (unreviewed entries).

Sub-pathway: chorismate from D-erythrose 4-phosphate and phosphoenolpyruvate
Step 1 of 7: 3-deoxy-7-phosphoheptulonate synthase (EC 2.5.1.54). Genes: F889_02763 (N9PKN8), F889_00800 (N9PNV1)
  D-erythrose 4-phosphate + phosphoenolpyruvate + H2O = 7-phospho-2-dehydro-3-deoxy-D-arabino-heptonate + phosphate [RHEA:14717]
Step 2 of 7: 3-dehydroquinate synthase (EC 4.2.3.4). Genes: aroB (F889_03104, N9R3G6)
  7-phospho-2-dehydro-3-deoxy-D-arabino-heptonate = 3-dehydroquinate + phosphate [RHEA:21968]
Step 3 of 7: 3-dehydroquinate dehydratase (EC 4.2.1.10). Genes: aroQ (F889_00908, N9QYT3), aroD (F889_02385, N9R3I0)
  3-dehydroquinate = 3-dehydroshikimate + H2O [RHEA:21096]
Step 4 of 7: shikimate dehydrogenase (NADP(+)) (EC 1.1.1.25). Genes: aroE (F889_03181, N9R250)
  shikimate + NADP(+) = 3-dehydroshikimate + NADPH + H(+) [RHEA:17737]
Step 5 of 7: shikimate kinase (EC 2.7.1.71). Genes: aroK (F889_03103, N9PI07)
  shikimate + ATP = 3-phosphoshikimate + ADP + H(+) [RHEA:13121]
Step 6 of 7: 3-phosphoshikimate 1-carboxyvinyltransferase (EC 2.5.1.19). Genes: aroA (F889_02641, N9R4B4)
  3-phosphoshikimate + phosphoenolpyruvate = 5-O-(1-carboxyvinyl)-3-phosphoshikimate + phosphate [RHEA:21256]
Step 7 of 7: chorismate synthase (EC 4.2.3.5). Genes: aroC (F889_02899, N9R6I3)
  5-O-(1-carboxyvinyl)-3-phosphoshikimate = chorismate + phosphate [RHEA:21020]

Pathway: chorismate biosynthesis (metabolic intermediate biosynthesis) in Acinetobacter colistiniresistens.
